Purine nucleoside salvage in Streptomyces dysideae

Class: Purine metabolism. Proteins placed by automatic annotation (unreviewed entries).

Member: purine-nucleoside phosphorylase (EC 2.4.2.1). Genes: AQJ91_23720 (A0A101UXN1)
  a purine D-ribonucleoside + phosphate = a purine nucleobase + alpha-D-ribose 1-phosphate [RHEA:19805]
Member: purine-nucleoside phosphorylase (EC 2.4.2.1). Genes: AQJ91_07510 (A0A117S1T4)
  a purine 2'-deoxy-D-ribonucleoside + phosphate = a purine nucleobase + 2-deoxy-alpha-D-ribose 1-phosphate [RHEA:36431]
